Myo-inositol degradation into D-glucuronate in Penicillium polonicum

Class: Polyol metabolism. Proteins placed by automatic annotation (unreviewed entries).

Sub-pathway: D-glucuronate from myo-inositol
Step 1 of 1: inositol oxygenase (EC 1.13.99.1). Genes: PENPOL_c007G01216 (A0A1V6NJ49), PENPOL_c003G05022 (A0A1V6NSH2)
  myo-inositol + O2 = D-glucuronate + H2O + H(+) [RHEA:23696]
